Gluconeogenesis in Noviherbaspirillum saxi

Class: Carbohydrate biosynthesis. Proteins placed by automatic annotation (unreviewed entries).

Member: phosphoenolpyruvate carboxykinase (GTP) (EC 4.1.1.32). Genes: pckG (D3871_01025, A0A3A3FPZ8)
  oxaloacetate + GTP = phosphoenolpyruvate + GDP + CO2 [RHEA:10388]
Member: pyruvate, water dikinase (EC 2.7.9.2). Genes: D3871_18520 (A0A3A3FPM7)
  pyruvate + ATP + H2O = phosphoenolpyruvate + AMP + phosphate + 2 H(+) [RHEA:11364]
Member: glucose-6-phosphate isomerase (EC 5.3.1.9). Genes: pgi (D3871_06205, A0A3A3FRM0)
  alpha-D-glucose 6-phosphate = beta-D-fructose 6-phosphate [RHEA:11816]
Member: triose-phosphate isomerase (EC 5.3.1.1). Genes: tpiA (D3871_10035, A0A3A3FW42)
  D-glyceraldehyde 3-phosphate = dihydroxyacetone phosphate [RHEA:18585]
Member: pyruvate carboxylase (EC 6.4.1.1). Genes: D3871_06600 (A0A3A3FSH0)
  hydrogencarbonate + pyruvate + ATP = oxaloacetate + ADP + phosphate + H(+) [RHEA:20844]
